salidroside biosynthesis

Organism: Cucumis melo
Source: MuskmelonCyc enzyme list, placed on PMN pathways by enzyme name (computationally predicted pathway/genome database)

Steps:
1. L-tyrosine + H+ => tyramine + CO2 (EC 4.1.1.28, 4.1.1.25; TYROSINE-DECARBOXYLASE-RXN)
   enzyme: tyrosine decarboxylase, encoded by MELO3C012835.2, MELO3C002775.2
2. tyramine + dioxygen + H2O => (4-hydroxyphenyl)acetaldehyde + ammonium + hydrogen peroxide (EC 1.4.3.4; RXN-5821)
   no enzyme is linked to this step in the database
3. H+ + (4-hydroxyphenyl)acetaldehyde + NADH => 4-tyrosol + NAD+ (EC 1.1.1.1; RXN3O-4113)
   no enzyme is linked to this step in the database
4. 4-tyrosol + UDP-α-D-glucose => salidroside + UDP + H+ (RXN-12370)
   enzyme: tyrosol UDP-glucosyltransferase, encoded by MELO3C021482.2, MELO3C018467.2

Genes (4): MELO3C012835.2, MELO3C002775.2, MELO3C021482.2, MELO3C018467.2

Identifier: PWY-6802
Pathway class: Secondary Metabolite Biosynthesis
Evidence in the reference record: computational

Summary (from the reference record of this pathway):
salidroside is an important pharmaceutical compound isolated from Rhodiola species. These species are mainly found in alpine regions of Asia and Scandinavia. salidroside is an adaptogen with medicinal properties such as anti-fatigue, anti-senescence and anti-radiation effects. Natural habitats are limiting for its continuous supply and the cultivation of this plant requires 4-5 years, therefore, alternate ways to produce salidroside have been explored using in vitro studies. salidroside is a phenylethanoid glycoside and is derived from phenylalanine or L-tyrosine. Over expression of PAL gene did not increase salidroside production as shown in this study [PMID 18426479]. salidroside production, using Rhodiola sachalinensis hairy roots induced by Agrobacterium rhizogenes gave promising yields. The optimal concentration of the precursors; tyrosol, phenylalanine and L-tyrosine along with elicitor concentration was established in this study [PMID 17329834]. salidroside is mainly found in the roots. The glycosylation of tyrosol is the final step of the biosynthesis of salidroside, the glycosyltransferases responsible for salidroside biosynthesis have been isolated [PMID 21497865] and [PMID 17333022]. The biosynthesis of tyrosol was worked out latter; its precursor was thought to be tyramine, which is synthesized from L-tyrosine. The isolation and over expression of a tyrosine decarboxylase resulted in the increase in tyrosol and salidroside production, indicating its role in the biosynthesis of salidroside [PMID 21538102]. Further, in this study [PMID 15227984] it has been shown that red light promotes salidroside production but decreases the plant biomass.
